A KEGG organism pathway
Organism: Candidatus Nitrosacidococcus tergens (Prokaryotes > Bacteria > other Gammaproteobacteria > Nitrosacidococcus)
Projected from a reference pathway through KEGG orthologs, so not all of it need apply to this organism.

Reaction sequence 1:
1) Sulfate <=> Adenylyl sulfate. ATP + Sulfate <=> Diphosphate + Adenylyl sulfate (R00529, EC 2.7.7.4). Catalysed by sulfate adenylyltransferase subunit 1: cysN (NSCAC_0384); sulfate adenylyltransferase subunit 2: cysD (NSCAC_0383).
2) Adenylyl sulfate => 3'-Phosphoadenylyl sulfate. ATP + Adenylyl sulfate <=> ADP + 3'-Phosphoadenylyl sulfate (R00509, EC 2.7.1.25). Catalysed by adenylylsulfate kinase: cysC (NSCAC_1258).
3) 3'-Phosphoadenylyl sulfate => Sulfite. Thioredoxin + 3'-Phosphoadenylyl sulfate <=> Thioredoxin disulfide + Sulfite + Adenosine 3',5'-bisphosphate (R02021, EC 1.8.4.8). Catalysed by phosphoadenosine phosphosulfate reductase: cysH (NSCAC_0382).
4) Sulfite <=> Hydrogen sulfide. Hydrogen sulfide + 3 NADP+ + 3 H2O <=> Sulfite + 3 NADPH + 3 H+ (R00858, EC 1.8.1.2). Catalysed by sulfite reductase (NADPH) flavoprotein alpha-component: cysJ (NSCAC_0552); sulfite reductase (NADPH) hemoprotein beta-component: cysI (NSCAC_0553).

Further reactions:
  L-Serine => O-Acetyl-L-serine. L-Serine + Acetyl-CoA <=> O-Acetyl-L-serine + CoA (R00586, EC 2.3.1.30). Catalysed by serine O-acetyltransferase: cysE (NSCAC_0752).
  Thiosulfate => Tetrathionate. 2 Thiosulfate + 2 Ferricytochrome c <=> Tetrathionate + 2 Ferrocytochrome c (R00029, EC 1.8.2.2). Catalysed by thiosulfate dehydrogenase: NSCAC_1084.
  3'-Phosphoadenylyl sulfate => Adenylyl sulfate. 3'-Phosphoadenylyl sulfate + H2O <=> Adenylyl sulfate + Orthophosphate (R00508, EC 3.1.3.7). Catalysed by 3'(2'), 5'-bisphosphate nucleotidase: cysQ (NSCAC_0304).
  O-Succinyl-L-homoserine + Hydrogen sulfide => Succinate + L-Homocysteine. O-Succinyl-L-homoserine + Hydrogen sulfide <=> L-Homocysteine + Succinate (R01288, EC 2.5.1.-). Catalysed by O-succinylhomoserine sulfhydrylase: metZ (NSCAC_1004).
  Hydrogen sulfide => Polysulfide. n Hydrogen sulfide + n Quinone <=> Polysulfide + n Hydroquinone (R10152, EC 1.8.5.4). Catalysed by sulfide:quinone oxidoreductase: NSCAC_1702.
  Thiosulfate => Sulfite. Thiosulfate + Cyanide ion <=> Sulfite + Thiocyanate (R01931, EC 2.8.1.1). Catalysed by thiosulfate/3-mercaptopyruvate sulfurtransferase: NSCAC_0293, NSCAC_0785.
  L-Homoserine => O-Succinyl-L-homoserine. Succinyl-CoA + L-Homoserine <=> CoA + O-Succinyl-L-homoserine (R01777, EC 2.3.1.46). Catalysed by homoserine O-succinyltransferase/O-acetyltransferase: metA (NSCAC_0619).

Compounds on the reference map, across all species:
Acetate; Succinate; 3'-Phosphoadenylyl sulfate; Adenosine 3',5'-bisphosphate; Sulfate; L-Serine; L-Methionine; Acetaldehyde; Sulfur; Sulfite; L-Cysteine; L-Homocysteine; Adenylyl sulfate; Taurine; L-Homoserine; Hydrogen sulfide; Thiosulfate; Methanethiol; Acrylic acid; Dimethyl sulfide; Propenoyl-CoA; O-Acetyl-L-serine; 3-Hydroxypropanoate; O-Succinyl-L-homoserine; 4-Methylthio-2-oxobutanoic acid; Trithionate; Tetrathionate; S-Methyl-L-methionine; 2-(Methylthio)ethanesulfonate; S,S-Dimethyl-beta-propiothetin; 3-(Methylthio)propanoate; Dimethyl sulfone; Dimethyl sulfoxide; Methanesulfonic acid; Alkanesulfonate; S-Sulfanylglutathione; Polysulfide; 3-(Methylthio)propanoyl-CoA; 3-(Methylthio)acryloyl-CoA; (2R)-2-Hydroxy-4-(methylsulfanyl)butanoate; (2R)-4-(Dimethylsulfaniumyl)-2-hydroxybutanoate; Protein-trisulfide; 3-Aminopropyl(dimethyl)sulfanium; 3-Dimethylsulfoniopropionaldehyde

The pathway described above: Sulfur metabolism - Candidatus Nitrosacidococcus tergens
KEGG pathway ntg00920
Class: Metabolism > Energy metabolism

Sulfur is an essential element for life and the metabolism of organic sulfur compounds plays an important role in the global sulfur cycle. Sulfur occurs in various oxidation states ranging from +6 in sulfate to -2 in sulfide (H2S). Sulfate reduction can occur in both an energy consuming assimilatory pathway and an energy producing dissimilatory pathway. The assimilatory pathway, which is found in a wide range of organisms, produces reduced sulfur compounds for the biosynthesis of S-containing amino acids and does not lead to direct excretion of sulfide. In the dissimilatory pathway, which is restricted to obligatory anaerobic bacterial and archaeal lineages, sulfate (or sulfur) is the terminal electron acceptor of the respiratory chain producing large quantities of inorganic sulfide. Both pathways start from the activation of sulfate by reaction with ATP to form adenylyl sulfate (APS). In the assimilatory pathway APS is converted to 3'-phosphoadenylyl sulfate (PAPS) and then reduced to sulfite, and sulfite is further reduced to sulfide by the assimilatory sulfite reductase. In the dissimilatory pathway APS is directly reduced to sulfite, and sulfite is further reduced to sulfide by the dissimilatory sulfite reductase. The capacity for oxidation of sulfur is quite widespread among bacteria and archaea, comprising phototrophs and chemolithoautotrophs. The SOX (sulfur-oxidation) system is a well-known sulfur oxidation pathway and is found in both photosynthetic and non-photosynthetic sulfur-oxidizing bacteria. Green sulfur bacteria and purple sulfur bacteria carry out anoxygenic photosynthesis with reduced sulfur compounds such as sulfide and elemental sulfur, as well as thiosulfate (in some species with the SOX system), as the electron donor for photoautotrophic growth. In some chemolithoautotrophic sulfur oxidizers (such as Thiobacillus denitrificans), it has been suggested that dissimilatory sulfur reduction enzymes operate in the reverse direction, forming a sulfur oxidation pathway from sulfite to APS and then to sulfate.

Modules complete in this genome:
  Assimilatory sulfate reduction, sulfate => H2S (M00176)

Related pathways:
  Glycine, serine and threonine metabolism; Cysteine and methionine metabolism; Propanoate metabolism; Methane metabolism; Other carbon fixation pathways
